pyrimidine deoxyribonucleotide phosphorylation in Roseitalea porphyridii
Subsystem of Roseitalea-porphyridii (paromita98/RECONSTRUCTION-OF-GENOME-SCALE-METABOLIC-MODEL), a genome-scale metabolic model of Roseitalea porphyridii. It holds 15 reactions and 3 genes.

1. ATP:2'-deoxy-5-hydroxymethylcytidine-5'-diphosphate phosphotransferase, EC 2.7.4.6
   ATP + 2'-Deoxy-5-hydroxymethylcytidine-5'-diphosphate <=> ADP + 2'-Deoxy-5-hydroxymethylcytidine-5'-triphosphate  (cytosol)
   Genes: NZ_CP036532_1_1356073_1356492
   KEGG R00139; MetaNetX MNXR106405

2. ATP:UDP phosphotransferase, EC 2.7.4.6
   ATP + UDP <=> ADP + UTP  (cytosol)
   Genes: NZ_CP036532_1_1356073_1356492
   KEGG R00156; MetaNetX MNXR101935

3. ATP:GDP phosphotransferase, EC 2.7.4.6
   ATP + GDP <=> ADP + GTP  (cytosol)
   Genes: NZ_CP036532_1_1356073_1356492
   KEGG R00330; MetaNetX MNXR96119

4. ATP:nucleoside-diphosphate phosphotransferase, EC 2.7.4.6
   ATP + NDP <=> ADP + NTP  (cytosol)
   Genes: NZ_CP036532_1_1356073_1356492
   KEGG R00331; MetaNetX MNXR106478

5. ATP:CDP phosphotransferase, EC 2.7.4.6
   ATP + CDP <=> ADP + CTP  (cytosol)
   Genes: NZ_CP036532_1_1356073_1356492
   KEGG R00570; MetaNetX MNXR101936

6. ATP:IDP phosphotransferase, EC 2.7.4.6
   ATP + IDP <=> ADP + ITP  (cytosol)
   Genes: NZ_CP036532_1_1356073_1356492
   KEGG R00722; MetaNetX MNXR101941

7. ATP:dADP phosphotransferase, EC 2.7.4.6
   ATP + dADP <=> ADP + dATP  (cytosol)
   Genes: NZ_CP036532_1_1356073_1356492
   KEGG R01137; MetaNetX MNXR101940

8. ATP:dGDP phosphotransferase, EC 2.7.4.6
   ATP + dGDP <=> ADP + dGTP  (cytosol)
   Genes: NZ_CP036532_1_1356073_1356492
   KEGG R01857; MetaNetX MNXR96118

9. ATP:dTMP phosphotransferase, EC 2.7.4.12, 2.7.4.13, 2.7.4.9
   H+ + ATP + dTMP <=> ADP + dTDP  (cytosol)
   Genes: NZ_CP036532_1_1837467_1836829
   KEGG R02094; MetaNetX MNXR97804

10. ATP:dTDP phosphotransferase, EC 2.7.4.6
   ATP + dTDP <=> ADP + TTP  (cytosol)
   Genes: NZ_CP036532_1_1356073_1356492
   KEGG R02093; MetaNetX MNXR101937

11. ATP:dUMP phosphotransferase, EC 2.7.4.12, 2.7.4.13, 2.7.4.9
   H+ + ATP + dUMP <=> ADP + dUDP  (cytosol)
   Genes: NZ_CP036532_1_1837467_1836829
   KEGG R02098; MetaNetX MNXR105160

12. ATP:dUDP phosphotransferase, EC 2.7.4.6
   ATP + dUDP <=> ADP + dUTP  (cytosol)
   Genes: NZ_CP036532_1_1356073_1356492
   KEGG R02331; MetaNetX MNXR101938

13. ATP:dCDP phosphotransferase, EC 2.7.4.6
   ATP + dCDP <=> ADP + dCTP  (cytosol)
   Genes: NZ_CP036532_1_1356073_1356492
   KEGG R02326; MetaNetX MNXR101939

14. ATP:dIDP phosphotransferase, EC 2.7.4.6
   ATP + dIDP <=> ADP + dITP  (cytosol)
   Genes: NZ_CP036532_1_1356073_1356492
   KEGG R03530; MetaNetX MNXR101934

15. ATP:deoxynucleoside-phosphate phosphotransferase, EC 2.7.4.25, 2.7.4.14, 2.7.4.13
   ATP + Deoxynucleoside phosphate <=> ADP + Deoxynucleoside diphosphate  (cytosol)
   Genes: NZ_CP036532_1_3103479_3102850

Genes: NZ_CP036532_1_1356073_1356492, NZ_CP036532_1_1837467_1836829, NZ_CP036532_1_3103479_3102850